Organism: Aspergillus sclerotialis. Proteins placed by automatic annotation (unreviewed entries).

Member: deoxyhypusine monooxygenase (EC 1.14.99.29). Genes: LIA1 (PHISCL_06858, A0A3A2ZEQ1)
  [eIF5A protein]-deoxyhypusine + AH2 + O2 = [eIF5A protein]-hypusine + A + H2O [RHEA:14101]

Pathway: eIF5A hypusination (protein modification) in Aspergillus sclerotialis.
